Clusters of the STRING functional association network
Organism: Pan troglodytes
Each line gives the genes, then the name.

NPAS4, BHLHE41, CRY1, NR1D1, DBP, CLOCK, NFIL3, PASD1, PER3, FBXL3, BHLHE40, RORB, PER1, CSNK1D, AHRR, ARNTL, TEF, NPAS2, PER2, NR1D2, ARNT2, CRY2, NRIP1, ARNTL2, ENSPTRP00000083600, RORA, CSNK1E -> Circadian rhythm, and CLOCK-BMAL transcription complex
BHLHE41, CRY1, NR1D1, DBP, CLOCK, NFIL3, PER3, FBXL3, BHLHE40, RORB, PER1, CSNK1D, ARNTL, TEF, NPAS2, PER2, NR1D2, CRY2, NRIP1, RORA, CSNK1E -> Circadian rhythm, and PAR basic leucine zipper protein
BHLHE41, CRY1, NR1D1, CLOCK, NFIL3, PER3, FBXL3, BHLHE40, PER1, CSNK1D, ARNTL, NPAS2, PER2, NR1D2, CRY2, CSNK1E -> Circadian rhythm
CRY1, CLOCK, PER3, FBXL3, PER1, CSNK1D, ARNTL, NPAS2, PER2, CRY2, CSNK1E -> Circadian rhythm
PER3, PER1, CSNK1D, PER2, CSNK1E -> Period circadian-like, C-terminal, and Positive regulation of midbrain dopaminergic neuron differentiation
RPS4Y1, USP9Y, DDX3Y, KDM5D, UTY -> Mixed, incl. KOW motif, and PLU-1-like protein
NPAS4, PASD1, AHRR, ARNT2, ARNTL2, ENSPTRP00000083600 -> CLOCK-BMAL transcription complex, and Cellular response to corticosterone stimulus
USF1, CEBPE, NFIX, NFIA, NFIB, ADAMTS12, USF2 -> CTF transcription factor/nuclear factor 1, and Regulation of transcription from RNA polymerase II promoter by glucose
HSPA5, CRTC2, CREB3L4, ATF6, CREB3L1, RPS6KA4, SIK2, ATF1, MBTPS1, CREB3L3, CRTC1, ATF5, EIF2AK3, INSIG2, TRIB3, SIK1, ATF4, SREBF2, CREBRF, CREB3L2, INSIG1, RNF139, PCSK5, DDIT3, CRTC3, DMBX1, SIK3, PCSK4, CREB3, ATF3, ATF6B, LOC100609513, ATF2, XBP1, RPS6KA5, LOC100611078, CREB1, SCAP, ENSPTRP00000073965, CREBBP, CREB5, WFS1, ERN1, ENSPTRP00000082515, CEBPG, CAMK1, CEBPB, ENSPTRP00000086525, HM13, ENSPTRP00000087425, MBTPS2, CREM, ATF6B-2 -> Mixed, incl. Positive regulation of transcription from RNA polymerase II promoter in response to endoplasmic reticulum stress, and Basic-leucine zipper domain superfamily
HSPA5, CREB3L4, ATF6, CREB3L1, RPS6KA4, ATF1, MBTPS1, CREB3L3, ATF5, EIF2AK3, INSIG2, TRIB3, ATF4, SREBF2, CREBRF, CREB3L2, INSIG1, RNF139, PCSK5, DDIT3, PCSK4, CREB3, ATF3, ATF6B, LOC100609513, ATF2, XBP1, RPS6KA5, LOC100611078, CREB1, SCAP, CREBBP, CREB5, WFS1, ERN1, ENSPTRP00000082515, CEBPG, CAMK1, CEBPB, ENSPTRP00000086525, HM13, ENSPTRP00000087425, MBTPS2, ATF6B-2 -> Mixed, incl. Positive regulation of transcription from RNA polymerase II promoter in response to endoplasmic reticulum stress, and cAMP response element binding
HSPA5, CREB3L4, ATF6, CREB3L1, RPS6KA4, ATF1, CREB3L3, ATF5, EIF2AK3, TRIB3, ATF4, CREBRF, CREB3L2, DDIT3, CREB3, ATF3, ATF6B, LOC100609513, ATF2, XBP1, RPS6KA5, LOC100611078, CREB1, CREBBP, CREB5, WFS1, ERN1, ENSPTRP00000082515, CEBPG, CAMK1, CEBPB, ENSPTRP00000086525, ENSPTRP00000087425 -> Positive regulation of transcription from RNA polymerase II promoter in response to endoplasmic reticulum stress, and cAMP response element binding
HSPA5, ATF6, EIF2AK3, TRIB3, ATF4, DDIT3, ATF3, LOC100609513, XBP1, LOC100611078, ERN1, ENSPTRP00000082515, CEBPB, ENSPTRP00000086525, ENSPTRP00000087425 -> Positive regulation of transcription from RNA polymerase II promoter in response to endoplasmic reticulum stress, and AIP1-IRE1 complex
TRIB3, ATF4, ATF3, LOC100611078, CEBPB -> Regulation of transcription from RNA polymerase II promoter in response to arsenic-containing substance, and CHOP-C/EBP complex
HSPA5, ATF6, DDIT3, XBP1, ERN1 -> ATF6-mediated unfolded protein response, and AIP1-IRE1 complex
CREB3L4, CREB3L1, RPS6KA4, ATF1, CREB3L3, CREBRF, CREB3L2, CREB3, ATF6B, ATF2, RPS6KA5, CREB1, CREBBP, CREB5, WFS1, CAMK1 -> cAMP response element binding, and Histone kinase activity (H3-S28 specific)
CREB3L4, CREB3L1, RPS6KA4, ATF1, CREB3L3, CREB3L2, ATF2, RPS6KA5, CREB1, CREBBP, CREB5 -> cAMP response element binding, and Histone kinase activity (H3-S28 specific)
CREB3L4, ATF2, CREB1, CREBBP, CREB5 -> Transcription factor cyclic AMP-dependent, CRE-BP1-type, and KIX domain
MBTPS1, INSIG2, SREBF2, INSIG1, RNF139, PCSK5, PCSK4, SCAP, HM13, MBTPS2, ATF6B-2 -> Mixed, incl. SREBP-SCAP-Insig complex, and ATF6-mediated unfolded protein response
INSIG2, SREBF2, INSIG1, RNF139, SCAP, HM13 -> SREBP-SCAP-Insig complex, and TRC8 N-terminal domain
MBTPS1, PCSK5, PCSK4, MBTPS2, ATF6B-2 -> ATF6-mediated unfolded protein response, and NGF processing
CRTC2, SIK2, CRTC1, SIK1, CRTC3, CREM -> CREB-regulated transcription coactivator, and Serine/threonine-protein kinase, SIK1/2
CAP1, FAAH, ERICH3, ITLN1, ITLN2, ADIPOR1, PNPLA2, PLIN1, CIDEA, ZNF516, PLIN4, PLIN3, LIPE, FABP1, CIDEC, RETNLB, ADIPOQ, FABP2, UCP1, FABP6, RARRES2, FABP4, PLIN2, TBC1D13, GPR1, SPOUT1, PPARD, ADIPOR2, FABP12, ENDOG, PLIN5, ENSPTRP00000061269, ENSPTRP00000063187, RETN, PRDM16, ENSPTRP00000082589, CMKLR1, RARRES2-2, ZNF880, TMEM26, ABHD5, ENSPTRP00000090093, FABP9, FABP7 -> Mixed, incl. Triglyceride catabolism, and Adipokinetic hormone receptor activity
FAAH, ERICH3, PNPLA2, PLIN1, CIDEA, ZNF516, PLIN4, PLIN3, LIPE, FABP1, CIDEC, FABP2, UCP1, FABP6, FABP4, PLIN2, PPARD, FABP12, PLIN5, ENSPTRP00000063187, PRDM16, ENSPTRP00000082589, ZNF880, TMEM26, ABHD5, ENSPTRP00000090093, FABP9, FABP7 -> Triglyceride catabolism, and Regulation of sequestering of triglyceride
PNPLA2, PLIN1, CIDEA, ZNF516, PLIN3, LIPE, CIDEC, UCP1, PLIN2, PLIN5, PRDM16, TMEM26, ABHD5 -> Mixed, incl. Perilipin family, and Retinyl-palmitate esterase activity
PNPLA2, PLIN1, LIPE, PLIN5, ABHD5 -> Retinyl-palmitate esterase activity, and Perilipin family
FAAH, FABP1, FABP2, FABP6, FABP4, PPARD, ENSPTRP00000063187, ENSPTRP00000082589, ENSPTRP00000090093, FABP9, FABP7 -> Cytosolic fatty-acid binding, and Regulation of retrograde trans-synaptic signaling by endocanabinoid
FABP6, FABP4, PPARD, ENSPTRP00000090093, FABP9 -> Mixed, incl. Lipocalin / cytosolic fatty-acid binding protein family, and Fat cell proliferation
CAP1, ITLN1, ITLN2, ADIPOR1, RETNLB, ADIPOQ, RARRES2, TBC1D13, GPR1, SPOUT1, ADIPOR2, ENDOG, ENSPTRP00000061269, RETN, CMKLR1, RARRES2-2 -> Mixed, incl. Adipokinetic hormone receptor activity, and Resistin
CAP1, ADIPOR1, RETNLB, ADIPOQ, RARRES2, GPR1, ADIPOR2, ENSPTRP00000061269, RETN, CMKLR1, RARRES2-2 -> Mixed, incl. Adipokinetic hormone receptor activity, and Resistin
ADIPOR1, RETNLB, ADIPOQ, ADIPOR2, ENSPTRP00000061269 -> Adiponectin binding, and Resistin
ITLN1, ITLN2, TBC1D13, SPOUT1, ENDOG -> Response to nematode, and Non-specific endonuclease
ZBTB17, TMEM200B, TFAP2E, MYCL, RLF, CITED4, MLXIP, WWOX, MNT, MLX, MXD1, DEFB123, TFAP2C, SPATA4, TFAP2D, MLXIPL, NIF3L1, MXD4, ZNF875, MYCN, MLXIPL-2, PTPA-2, LOC472978, MXD3, MYC, KDM5B, TFAP2B, ZCCHC3, CITED2, TFAP2A, MAX, CK820_G0006425 -> Mixed, incl. Activation of the TFAP2 (AP-2) family of transcription factors, and ChREBP activates metabolic gene expression
ZBTB17, MLXIP, MNT, MLX, MXD1, MLXIPL, NIF3L1, MXD4, MYCN, MLXIPL-2, PTPA-2, MXD3, MYC, MAX -> Mixed, incl. ChREBP activates metabolic gene expression, and Mad-Max complex
MNT, MXD1, MYCN, MYC, MAX -> Mad-Max complex, and Myc amino-terminal region
MLXIP, MLX, MLXIPL, NIF3L1, MXD4, MLXIPL-2, PTPA-2 -> Mixed, incl. Carbohydrate response element binding, and Phosphotyrosyl phosphate activator (PTPA) protein
TMEM200B, TFAP2E, CITED4, WWOX, TFAP2C, LOC472978, KDM5B, TFAP2B, CITED2, TFAP2A, CK820_G0006425 -> Activation of the TFAP2 (AP-2) family of transcription factors, and Regulation of estradiol secretion
WWOX, TFAP2C, TFAP2B, CITED2, TFAP2A -> Activation of the TFAP2 (AP-2) family of transcription factors
MMRN2, LYVE1, SOX18, CYYR1, EMCN, MYCT1, ACER2, CLEC14A, PROX1, FOXC2, RADIL, ADGRF5, ADGRL4, AFAP1L1, ENSPTRP00000087978 -> Mixed, incl. Lymphangiogenesis, and GPCR-Autoproteolysis INducing (GAIN) domain
MMRN2, CYYR1, EMCN, MYCT1, CLEC14A, ADGRL4, ENSPTRP00000087978 -> Mixed, incl. Vascular endothelial growth factor receptor-2 signaling pathway, and C1q domain
CAAP1, P2RY8, ZBED1, GTPBP6, SPRY3, SHOX, DHRSX, AKAP17A, PLCXD1, ASMT, ASMTL -> Mixed, incl. Dimerisation domain, and BED zinc finger
